Pathway: Galactose metabolism - Thalassolituus hydrocarboniclasticus
KEGG pathway twan00052
Organism: Thalassolituus hydrocarboniclasticus (Prokaryotes > Bacteria > other Gammaproteobacteria > Thalassolituus)
Projected from a reference pathway through KEGG orthologs, so not all of it need apply to this organism.
Only part of this genome's gene assignments is listed here.
Class: Metabolism > Carbohydrate metabolism

Reactions
  D-Glucose 1-phosphate <=> UDP-glucose. UTP + D-Glucose 1-phosphate <=> Diphosphate + UDP-glucose (R00289, EC 2.7.7.9). Catalysed by UTP--glucose-1-phosphate uridylyltransferase: galU (HUF19_11195).
  D-Glucose 1-phosphate <=> alpha-D-Glucose 6-phosphate (R00959, EC 5.4.2.2). Catalysed by phosphoglucomutase: HUF19_11065.
